Organism: Methanolobus profundi. Proteins placed by automatic annotation (unreviewed entries).

Sub-pathway: GMP from XMP (L-Gln route)
Step 1 of 1: GMP synthase (glutamine-hydrolyzing) (EC 6.3.5.2). Genes: guaAA (SAMN04488696_2313, A0A1I4TKW6), guaAB (SAMN04488696_2337, A0A1I4TLV5)
  XMP + L-glutamine + ATP + H2O = GMP + L-glutamate + AMP + diphosphate + 2 H(+) [RHEA:11680]

Pathway: GMP biosynthesis (purine metabolism) in Methanolobus profundi.
